# Glycerolipid metabolism - Pseudoalteromonas phenolica
KEGG pathway pphe00561
Organism: Pseudoalteromonas phenolica (Prokaryotes > Bacteria > other Gammaproteobacteria > Pseudoalteromonas)
The steps and any description are KEGG's general ones. This genome's genes are matched to them by orthology.
Class: Metabolism > Lipid metabolism

Reactions
  sn-Glycerol 3-phosphate => 1-Acyl-sn-glycerol 3-phosphate. sn-Glycerol 3-phosphate + Acyl-CoA <=> 1-Acyl-sn-glycerol 3-phosphate + CoA (R00851, EC 2.3.1.15). Catalysed by glycerol-3-phosphate O-acyltransferase: PP2015_3161.
  1-Acyl-sn-glycerol 3-phosphate => Phosphatidate. Phosphatidate + CoA <=> 1-Acyl-sn-glycerol 3-phosphate + Acyl-CoA (R02241, EC 2.3.1.51). Catalysed by 1-acyl-sn-glycerol-3-phosphate acyltransferase: PP2015_2788.
  Acyl phosphate + sn-Glycerol 3-phosphate => 1-Acyl-sn-glycerol 3-phosphate. Acyl phosphate + sn-Glycerol 3-phosphate <=> 1-Acyl-sn-glycerol 3-phosphate + Orthophosphate (R12241, EC 2.3.1.275). Catalysed by acyl phosphate:glycerol-3-phosphate acyltransferase: PP2015_729.
  D-Glycerate => 3-Phospho-D-glycerate. ATP + D-Glycerate <=> ADP + 3-Phospho-D-glycerate (R01514, EC 2.7.1.31). Catalysed by D-glycerate 3-kinase: PP2015_1949.
  Acyl-[acyl-carrier protein] => Acyl phosphate. Acyl-[acyl-carrier protein] + Orthophosphate <=> Acyl phosphate + Acyl-carrier protein (R12240, EC 2.3.1.274). Catalysed by phosphate acyltransferase: PP2015_1975.
